MapMan bin: RNA biosynthesis > RNA polymerase II-dependent transcription > transcription co-activation > SAGA complex > HAT histone acetyltransferase module > component ADA2
Species: Setaria viridis
Database: MapMan bin assignment (PLAZA 5.0)
Identifier: 15.3.4.3.1.2
Parent bin: RNA biosynthesis > RNA polymerase II-dependent transcription > transcription co-activation > SAGA complex > HAT histone acetyltransferase module

Genes assigned to this bin (1):
- LOC117835083 (transcriptional adapter ADA2)
